Chorismate biosynthesis in Latilactobacillus fuchuensis

Class: Metabolic intermediate biosynthesis. Proteins placed by automatic annotation (unreviewed entries).

Sub-pathway: chorismate from D-erythrose 4-phosphate and phosphoenolpyruvate
Step 2 of 7: 3-dehydroquinate synthase (EC 4.2.3.4). Genes: aroB (LFUMFP_260009, A0A2N9DW11)
  7-phospho-2-dehydro-3-deoxy-D-arabino-heptonate = 3-dehydroquinate + phosphate [RHEA:21968]
Step 3 of 7: 3-dehydroquinate dehydratase (EC 4.2.1.10). Genes: aroD (LFUMFP_260012, A0A2N9DVZ4)
  3-dehydroquinate = 3-dehydroshikimate + H2O [RHEA:21096]
Step 4 of 7: shikimate dehydrogenase (NADP(+)) (EC 1.1.1.25). Genes: aroE (LFUMFP_260011, A0A2N9DW02)
  shikimate + NADP(+) = 3-dehydroshikimate + NADPH + H(+) [RHEA:17737]
Step 5 of 7: shikimate kinase (EC 2.7.1.71). Genes: aroK (LFUMFP_260006, A0A2N9DVX8)
  shikimate + ATP = 3-phosphoshikimate + ADP + H(+) [RHEA:13121]
Step 6 of 7: 3-phosphoshikimate 1-carboxyvinyltransferase (EC 2.5.1.19). Genes: aroA (LFUMFP_260007, A0A2N9DVY4)
  3-phosphoshikimate + phosphoenolpyruvate = 5-O-(1-carboxyvinyl)-3-phosphoshikimate + phosphate [RHEA:21256]
Step 7 of 7: chorismate synthase (EC 4.2.3.5). Genes: aroF (LFUMFP_260008, A0A2N9DVY5)
  5-O-(1-carboxyvinyl)-3-phosphoshikimate = chorismate + phosphate [RHEA:21020]
